Organism: Roseovarius faecimaris. Proteins placed by automatic annotation (unreviewed entries).

Member: carnitine 3-dehydrogenase (EC 1.1.1.108). Genes: EI983_14360 (A0A6I6IQC7)
  carnitine + NAD(+) = 3-dehydrocarnitine + NADH + H(+) [RHEA:19265]

Pathway: carnitine metabolism (amine and polyamine metabolism) in Roseovarius faecimaris.
